# Protein homeostasis > protein quality control > ribosome-associated chaperone activities

Organism: Malus domestica
Source: MapMan bin assignment (PLAZA 5.0)

Protein homeostasis > protein quality control > ribosome-associated chaperone activities > NAC chaperone heterodimer (9):
MD01G1229400 MD01G1229300 MD06G1239900 MD07G1301300 MD11G1210600 MD14G1246300 MD03G1194100 MD05G1159300 MD07G1301200

Protein homeostasis > protein quality control > ribosome-associated chaperone activities > co-chaperone (Jjj1) (2):
- MD06G1202400
- MD14G1211500

Protein homeostasis > protein quality control > ribosome-associated chaperone activities > co-chaperone (ZRF) (2):
MD05G1158000, MD10G1150700

Identifier: 19.1.2
Parent bin: Protein homeostasis > protein quality control
Child terms with annotated genes: Protein homeostasis > protein quality control > ribosome-associated chaperone activities > NAC chaperone heterodimer (9); Protein homeostasis > protein quality control > ribosome-associated chaperone activities > co-chaperone (Jjj1) (2); Protein homeostasis > protein quality control > ribosome-associated chaperone activities > co-chaperone (ZRF) (2)
